A KEGG organism pathway
Organism: Poecilia formosa (Amazon molly) (Eukaryotes > Animals > Fishes > other Teleostei)
Projected from a reference pathway through KEGG orthologs, so not all of it need apply to this organism.

Reaction sequence 1:
1. (6Z,9Z,12Z,15Z,18Z,21Z)-Tetracosahexaenoyl-CoA => (2E,6Z,9Z,12Z,15Z,18Z,21Z)-Tetracosaheptaenoyl-CoA. (6Z,9Z,12Z,15Z,18Z,21Z)-Tetracosahexaenoyl-CoA + Oxygen <=> (2E,6Z,9Z,12Z,15Z,18Z,21Z)-Tetracosaheptaenoyl-CoA + Hydrogen peroxide (R07934, EC 1.3.3.6). Catalysed by acyl-CoA oxidase: acox3 (103148850), acox1 (103153199).
2. (2E,6Z,9Z,12Z,15Z,18Z,21Z)-Tetracosaheptaenoyl-CoA => (3R,6Z,9Z,12Z,15Z,18Z,21Z)-3-Hydroxytetracosahexaenoyl-CoA. (3R,6Z,9Z,12Z,15Z,18Z,21Z)-3-Hydroxytetracosahexaenoyl-CoA <=> (2E,6Z,9Z,12Z,15Z,18Z,21Z)-Tetracosaheptaenoyl-CoA + H2O (R07935, EC 4.2.1.119). Catalysed by (3R)-3-hydroxyacyl-CoA dehydrogenase / 3a,7a,12a-trihydroxy-5b-cholest-24-enoyl-CoA hydratase / enoyl-CoA hydratase 2: hsd17b4 (103141760).
3. (3R,6Z,9Z,12Z,15Z,18Z,21Z)-3-Hydroxytetracosahexaenoyl-CoA => (6Z,9Z,12Z,15Z,18Z,21Z)-3-Oxotetracosahexaenoyl-CoA. (3R,6Z,9Z,12Z,15Z,18Z,21Z)-3-Hydroxytetracosahexaenoyl-CoA + NAD+ <=> (6Z,9Z,12Z,15Z,18Z,21Z)-3-Oxotetracosahexaenoyl-CoA + NADH + H+ (R07936, EC 1.1.1.-). Catalysed by (3R)-3-hydroxyacyl-CoA dehydrogenase / 3a,7a,12a-trihydroxy-5b-cholest-24-enoyl-CoA hydratase / enoyl-CoA hydratase 2: hsd17b4.
4. (6Z,9Z,12Z,15Z,18Z,21Z)-3-Oxotetracosahexaenoyl-CoA => (4Z,7Z,10Z,13Z,16Z,19Z)-Docosahexaenoyl-CoA. (4Z,7Z,10Z,13Z,16Z,19Z)-Docosahexaenoyl-CoA + Acetyl-CoA <=> CoA + (6Z,9Z,12Z,15Z,18Z,21Z)-3-Oxotetracosahexaenoyl-CoA (R07937, EC 2.3.1.16, 2.3.1.176). Catalysed by acetyl-CoA acyltransferase 1: acaa1 (103156444); sterol carrier protein 2: scp2a (103140016).
5. New starting compound: (6Z,9Z,12Z,15Z,18Z)-Tetracosapentaenoyl-CoA => (2E,6Z,9Z,12Z,15Z,18Z)-Tetracosahexaenoyl-CoA. (6Z,9Z,12Z,15Z,18Z)-Tetracosapentaenoyl-CoA + Oxygen <=> (2E,6Z,9Z,12Z,15Z,18Z)-Tetracosahexaenoyl-CoA + Hydrogen peroxide (R07950, EC 1.3.3.6). Catalysed by acyl-CoA oxidase: acox3, acox1.
6. (2E,6Z,9Z,12Z,15Z,18Z)-Tetracosahexaenoyl-CoA => (3R,6Z,9Z,12Z,15Z,18Z)-3-Hydroxytetracosapentaenoyl-CoA. (3R,6Z,9Z,12Z,15Z,18Z)-3-Hydroxytetracosapentaenoyl-CoA <=> (2E,6Z,9Z,12Z,15Z,18Z)-Tetracosahexaenoyl-CoA + H2O (R07951, EC 4.2.1.119). Catalysed by (3R)-3-hydroxyacyl-CoA dehydrogenase / 3a,7a,12a-trihydroxy-5b-cholest-24-enoyl-CoA hydratase / enoyl-CoA hydratase 2: hsd17b4.
7. (3R,6Z,9Z,12Z,15Z,18Z)-3-Hydroxytetracosapentaenoyl-CoA => (6Z,9Z,12Z,15Z,18Z)-3-Oxotetracosapentaenoyl-CoA. (3R,6Z,9Z,12Z,15Z,18Z)-3-Hydroxytetracosapentaenoyl-CoA + NAD+ <=> (6Z,9Z,12Z,15Z,18Z)-3-Oxotetracosapentaenoyl-CoA + NADH + H+ (R07952, EC 1.1.1.-). Catalysed by (3R)-3-hydroxyacyl-CoA dehydrogenase / 3a,7a,12a-trihydroxy-5b-cholest-24-enoyl-CoA hydratase / enoyl-CoA hydratase 2: hsd17b4.
8. (6Z,9Z,12Z,15Z,18Z)-3-Oxotetracosapentaenoyl-CoA => (4Z,7Z,10Z,13Z,16Z)-Docosapentaenoyl-CoA. (4Z,7Z,10Z,13Z,16Z)-Docosapentaenoyl-CoA + Acetyl-CoA <=> CoA + (6Z,9Z,12Z,15Z,18Z)-3-Oxotetracosapentaenoyl-CoA (R07953, EC 2.3.1.16, 2.3.1.176). Catalysed by acetyl-CoA acyltransferase 1: acaa1; sterol carrier protein 2: scp2a.

Further reactions:
- (4Z,7Z,10Z,13Z,16Z,19Z)-Docosahexaenoyl-CoA => (4Z,7Z,10Z,13Z,16Z,19Z)-Docosahexaenoic acid. (4Z,7Z,10Z,13Z,16Z,19Z)-Docosahexaenoyl-CoA + H2O <=> CoA + (4Z,7Z,10Z,13Z,16Z,19Z)-Docosahexaenoic acid (R08180, EC 3.1.2.2). Catalysed by acyl-coenzyme A thioesterase 1/2/4: 103138011, 103138035, 103138036, 103152705, 103154026.
- Palmitoyl-CoA => Hexadecanoic acid. Palmitoyl-CoA + H2O <=> CoA + Hexadecanoic acid (R01274, EC 3.1.2.2). Catalysed by acyl-coenzyme A thioesterase 1/2/4: 103138011, 103138035, 103138036, 103152705, 103154026; acyl-coenzyme A thioesterase 7: acot7 (103138987).
- Palmitoyl-CoA => 3-Oxostearoyl-CoA + CO2 + CoA. Malonyl-CoA + Palmitoyl-CoA <=> 3-Oxostearoyl-CoA + CoA + CO2 (R07758, EC 2.3.1.199). Catalysed by elongation of very long chain fatty acids protein 6: elovl6 (103137347), 103150640, elovl3 (103155333).
- 3-Oxostearoyl-CoA + NADPH + H+ => NADP+ + 3-Hydroxyoctadecanoyl-CoA. 3-Oxostearoyl-CoA + NADPH + H+ <=> 3-Hydroxyoctadecanoyl-CoA + NADP+ (R07759, EC 1.1.1.330). Catalysed by 17beta-estradiol 17-dehydrogenase / very-long-chain 3-oxoacyl-CoA reductase: 103145703, hsd17b12a (103152823), hsd17b12b (103153581), 107837484.
- 3-Hydroxyoctadecanoyl-CoA => (2E)-Octadecenoyl-CoA. 3-Hydroxyoctadecanoyl-CoA <=> (2E)-Octadecenoyl-CoA + H2O (R07760, EC 4.2.1.134). Catalysed by very-long-chain (3R)-3-hydroxyacyl-CoA dehydratase: hacd4 (103131725), 103132680, 103134830, hacd1 (103140483), hacd3 (103141261), 103142639.
- NADPH + H+ + (2E)-Octadecenoyl-CoA => Stearoyl-CoA. (2E)-Octadecenoyl-CoA + NADPH + H+ <=> Stearoyl-CoA + NADP+ (R07761, EC 1.3.1.93). Catalysed by very-long-chain enoyl-CoA reductase: 103143338, 103143372, tecra (103151989), tecrb (103154161).
- Stearoyl-CoA => Oleoyl-CoA. Stearoyl-CoA + 2 Ferrocytochrome b5 + Oxygen + 2 H+ <=> Oleoyl-CoA + 2 Ferricytochrome b5 + 2 H2O (R02222, EC 1.14.19.1). Catalysed by stearoyl-CoA desaturase (Delta-9 desaturase): scdb (103133485), scd (103142291).
- Oleoyl-CoA => (9Z)-Octadecenoic acid. Oleoyl-CoA + H2O <=> CoA + (9Z)-Octadecenoic acid (R08176, EC 3.1.2.2). Catalysed by acyl-coenzyme A thioesterase 1/2/4: 103138011, 103138035, 103138036, 103152705, 103154026; acyl-coenzyme A thioesterase 7: acot7.
- Linoleoyl-CoA => gamma-Linolenoyl-CoA. Linoleoyl-CoA + 2 Ferrocytochrome b5 + Oxygen + 2 H+ <=> gamma-Linolenoyl-CoA + 2 Ferricytochrome b5 + 2 H2O (R03814, EC 1.14.19.3). Catalysed by acyl-CoA 6-desaturase (Delta-6 desaturase): 103141299, 103141300, 103141301.
- gamma-Linolenoyl-CoA => (6Z,9Z,12Z)-Octadecatrienoic acid. gamma-Linolenoyl-CoA + H2O <=> CoA + (6Z,9Z,12Z)-Octadecatrienoic acid (R08181, EC 3.1.2.2). Catalysed by acyl-coenzyme A thioesterase 1/2/4: 103138011, 103138035, 103138036, 103152705, 103154026; acyl-coenzyme A thioesterase 7: acot7.
- Linoleoyl-CoA => Linoleate. Linoleoyl-CoA + H2O <=> CoA + Linoleate (R08177, EC 3.1.2.2). Catalysed by acyl-coenzyme A thioesterase 1/2/4: 103138011, 103138035, 103138036, 103152705, 103154026; acyl-coenzyme A thioesterase 7: acot7.
- (9Z,12Z,15Z)-Octadecatrienoyl-CoA => (6Z,9Z,12Z,15Z)-Octadecatetraenoyl-CoA. (9Z,12Z,15Z)-Octadecatrienoyl-CoA + 2 Ferrocytochrome b5 + Oxygen + 2 H+ <=> (6Z,9Z,12Z,15Z)-Octadecatetraenoyl-CoA + 2 Ferricytochrome b5 + 2 H2O (R07933, EC 1.14.19.3). Catalysed by acyl-CoA 6-desaturase (Delta-6 desaturase): 103141299, 103141300, 103141301.
- (9Z,12Z,15Z)-Octadecatrienoyl-CoA => (9Z,12Z,15Z)-Octadecatrienoic acid. (9Z,12Z,15Z)-Octadecatrienoyl-CoA + H2O <=> CoA + (9Z,12Z,15Z)-Octadecatrienoic acid (R08178, EC 3.1.2.2). Catalysed by acyl-coenzyme A thioesterase 1/2/4: 103138011, 103138035, 103138036, 103152705, 103154026; acyl-coenzyme A thioesterase 7: acot7.
- Oleoyl-CoA => (6Z,9Z)-Octadecadienoyl-CoA. Oleoyl-CoA + 2 Ferrocytochrome b5 + Oxygen + 2 H+ <=> (6Z,9Z)-Octadecadienoyl-CoA + 2 Ferricytochrome b5 + 2 H2O (R12167, EC 1.14.19.3). Catalysed by acyl-CoA 6-desaturase (Delta-6 desaturase): 103141299, 103141300, 103141301.
- Stearoyl-CoA => Octadecanoic acid. Stearoyl-CoA + H2O <=> CoA + Octadecanoic acid (R08174, EC 3.1.2.2). Catalysed by acyl-coenzyme A thioesterase 1/2/4: 103138011, 103138035, 103138036, 103152705, 103154026; acyl-coenzyme A thioesterase 7: acot7.
- Eicosanoyl-CoA => Icosanoic acid. Eicosanoyl-CoA + H2O <=> CoA + Icosanoic acid (R08175, EC 3.1.2.2). Catalysed by acyl-coenzyme A thioesterase 1/2/4: 103138011, 103138035, 103138036, 103152705, 103154026.
- (9Z,12Z,15Z,18Z,21Z)-Tetracosapentaenoyl-CoA => (6Z,9Z,12Z,15Z,18Z,21Z)-Tetracosahexaenoyl-CoA. (9Z,12Z,15Z,18Z,21Z)-Tetracosapentaenoyl-CoA + 2 Ferrocytochrome b5 + Oxygen + 2 H+ <=> (6Z,9Z,12Z,15Z,18Z,21Z)-Tetracosahexaenoyl-CoA + 2 Ferricytochrome b5 + 2 H2O (R11110, EC 1.14.19.3). Catalysed by acyl-CoA 6-desaturase (Delta-6 desaturase): 103141299, 103141300, 103141301.
- (9Z,12Z,15Z,18Z)-Tetracosatetraenoyl-CoA => (6Z,9Z,12Z,15Z,18Z)-Tetracosapentaenoyl-CoA. (9Z,12Z,15Z,18Z)-Tetracosatetraenoyl-CoA + 2 Ferrocytochrome b5 + Oxygen + 2 H+ <=> (6Z,9Z,12Z,15Z,18Z)-Tetracosapentaenoyl-CoA + 2 Ferricytochrome b5 + 2 H2O (R11111, EC 1.14.19.3). Catalysed by acyl-CoA 6-desaturase (Delta-6 desaturase): 103141299, 103141300, 103141301.
- Icosenoyl-CoA => (8Z,11Z)-Icosadienoyl-CoA. Icosenoyl-CoA + 2 Ferrocytochrome b5 + Oxygen + 2 H+ <=> (8Z,11Z)-Icosadienoyl-CoA + 2 Ferricytochrome b5 + 2 H2O (R12168, EC 1.14.19.3). Catalysed by acyl-CoA 6-desaturase (Delta-6 desaturase): 103141299, 103141300, 103141301.
- (11Z,14Z,17Z)-Icosatrienoyl-CoA => (8Z,11Z,14Z,17Z)-Icosatetraenoyl-CoA. (11Z,14Z,17Z)-Icosatrienoyl-CoA + 2 Ferrocytochrome b5 + Oxygen + 2 H+ <=> (8Z,11Z,14Z,17Z)-Icosatetraenoyl-CoA + 2 Ferricytochrome b5 + 2 H2O (R12170, EC 1.14.19.3). Catalysed by acyl-CoA 6-desaturase (Delta-6 desaturase): 103141299, 103141300, 103141301.
- (5Z,8Z,11Z,14Z,17Z)-Icosapentaenoyl-CoA => (5Z,8Z,11Z,14Z,17Z)-Icosapentaenoic acid. (5Z,8Z,11Z,14Z,17Z)-Icosapentaenoyl-CoA + H2O <=> CoA + (5Z,8Z,11Z,14Z,17Z)-Icosapentaenoic acid (R08179, EC 3.1.2.2). Catalysed by acyl-coenzyme A thioesterase 1/2/4: 103138011, 103138035, 103138036, 103152705, 103154026.
- (11Z,14Z)-Icosadienoyl-CoA => 8,11,14-Eicosatrienoyl-CoA. (11Z,14Z)-Icosadienoyl-CoA + 2 Ferrocytochrome b5 + Oxygen + 2 H+ <=> 8,11,14-Eicosatrienoyl-CoA + 2 Ferricytochrome b5 + 2 H2O (R12171, EC 1.14.19.3). Catalysed by acyl-CoA 6-desaturase (Delta-6 desaturase): 103141299, 103141300, 103141301.
- 8,11,14-Eicosatrienoyl-CoA => Dihomo-gamma-linolenate. 8,11,14-Eicosatrienoyl-CoA + H2O <=> CoA + Dihomo-gamma-linolenate (R08182, EC 3.1.2.2). Catalysed by acyl-coenzyme A thioesterase 1/2/4: 103138011, 103138035, 103138036, 103152705, 103154026.
- Arachidonyl-CoA => Arachidonate. Arachidonyl-CoA + H2O <=> CoA + Arachidonate (R08183, EC 3.1.2.2). Catalysed by acyl-coenzyme A thioesterase 1/2/4: 103138011, 103138035, 103138036, 103152705, 103154026.
- Palmitoyl-CoA => Sapienoyl-CoA. Palmitoyl-CoA + 2 Ferrocytochrome b5 + Oxygen + 2 H+ <=> Sapienoyl-CoA + 2 Ferricytochrome b5 + 2 H2O (R12172, EC 1.14.19.3). Catalysed by acyl-CoA 6-desaturase (Delta-6 desaturase): 103141299, 103141300, 103141301.
- Palmitoyl-CoA => Palmitoleoyl-CoA. Palmitoyl-CoA + 2 Ferrocytochrome b5 + Oxygen + 2 H+ <=> Palmitoleoyl-CoA + 2 Ferricytochrome b5 + 2 H2O (R12173, EC 1.14.19.1). Catalysed by stearoyl-CoA desaturase (Delta-9 desaturase): scdb, scd.

Other genes on the map:
- 103144302: bile acid-CoA:amino acid N-acyltransferase-like [K00659; EC 2.3.1.65, 3.1.2.27, 3.1.2.2]
- elovl5 (103134067): elongation of very long chain fatty acids protein 5 [K10244; EC 2.3.1.199]
- elovl1b (103142566): elongation of very long chain fatty acids protein 1-like isoform X3 [K10247; EC 2.3.1.199]
- elovl1a (103143058): elongation of very long chain fatty acids protein 1-like isoform X1 [K10247; EC 2.3.1.199]
- 103135593: elongation of very long chain fatty acids protein 4-like [K10249; EC 2.3.1.199]
- 103136405: elongation of very long chain fatty acids protein 4-like [K10249; EC 2.3.1.199]
- elovl8a (103138439): elongation of very long chain fatty acids protein 4-like isoform X2 [K10249; EC 2.3.1.199]
- elovl8b (103142551): elongation of very long chain fatty acids protein 4-like [K10249; EC 2.3.1.199]
- 103144142: elongation of very long chain fatty acids protein 4-like [K10249; EC 2.3.1.199]
- elovl7a (103135436): elongation of very long chain fatty acids protein 7 [K10250; EC 2.3.1.199]

The pathway described above: Biosynthesis of unsaturated fatty acids - Poecilia formosa (Amazon molly)
KEGG pathway pfor01040
Class: Metabolism > Lipid metabolism

Modules complete in this genome:
- Fatty acid elongation in endoplasmic reticulum (M00415)
- beta-Oxidation, peroxisome, VLCFA (M00861)
